Organism: Populus trichocarpa
Source: MapMan bin assignment (PLAZA 5.0)

Subunit alpha (4):
LOC18098223, LOC18105953, LOC7491161, Potri.015G123600

Subunit beta (3):
- LOC7461344 (chaperonin 60 subunit beta 2, chloroplastic)
- LOC7482225 (chaperonin 60 subunit beta 4, chloroplastic)
- LOC7483228 (chaperonin 60 subunit beta 2, chloroplastic)

MapMan bin: Photosynthesis > photophosphorylation > chlororespiration > NADH dehydrogenase-like (NDH) complex > assembly and maintenance > Cpn60 chaperonin heterodimer
Identifier: 1.1.8.1.6.2
Parent bin: Photosynthesis > photophosphorylation > chlororespiration > NADH dehydrogenase-like (NDH) complex > assembly and maintenance
Child terms with annotated genes: Photosynthesis > photophosphorylation > chlororespiration > NADH dehydrogenase-like (NDH) complex > assembly and maintenance > Cpn60 chaperonin heterodimer > subunit alpha (4); Photosynthesis > photophosphorylation > chlororespiration > NADH dehydrogenase-like (NDH) complex > assembly and maintenance > Cpn60 chaperonin heterodimer > subunit beta (3)
